One subsystem of KBase model GCF_000950575.1, a genome-scale metabolic model of Psychromicrobium lacuslunae: 7 reactions and 12 genes.
The model file names no subsystems; reactions are grouped by the subsystem or pathway that their identifiers have in BiGG, VMH, KEGG or MetaCyc, so a group may be only a fragment of its pathway.

- 2 H+ [cytosol] + H2 [cytosol] + Ubiquinone-8 [cytosol] => 2 H+ [extracellular space] + Ubiquinol-8 [cytosol]. hydrogenase (ubiquinone-8: 2 protons) (EC 1.18.99.1), encoded by UM93_RS03135.
- FADH2 + Ubiquinone-8 => FAD + H+ + Ubiquinol-8 in the cytosol. succinate dehyrdogenase, encoded by (UM93_RS06105 and UM93_RS00260 and UM93_RS00265) or UM93_RS00275 or UM93_RS00270.
- NADH + H+ + 2-Demethylmenaquinone 8 => NAD + 2-Demethylmenaquinol 8 in the cytosol. quinone reductase (EC 1.6.5.2, 1.6.5.3), encoded by UM93_RS00400 and UM93_RS06115.
- L-Lactate + Ubiquinone-8 => Pyruvate + Ubiquinol-8 in the cytosol. lactate oxidation (EC 1.1.2.3), encoded by UM93_RS11165.
- NADH + H+ + Menaquinone 8 => NAD + Menaquinol 8 in the cytosol. NADH dehydrogenase (menaquinone-8 & 0 protons) (EC 1.6.5.3), encoded by UM93_RS00400 and UM93_RS06115.
- 0.5 O2 [cytosol] + 2 H+ [cytosol] + Menaquinol 8 [cytosol] => H2O [cytosol] + 2 H+ [extracellular space] + Menaquinone 8 [cytosol]. cytochrome oxidase bd (menaquinol-8: 2 protons), encoded by UM93_RS05025 or UM93_RS03135 or UM93_RS05030 or UM93_RS03140 or UM93_RS00275.
- L-Lactate + Menaquinone 8 => Pyruvate + Menaquinol 8 in the cytosol. L-Lactate dehydrogenase (menaquinone) (EC 1.1.2.3), encoded by UM93_RS11165.

Subsystem: Oxidative Phosphorylation